Organism: Citrus clementina
Source: MapMan bin assignment (PLAZA 5.0)

Genes assigned to this bin (1):
- LOC18046100 (diphthine methyltransferase homolog)

MapMan bin: Protein biosynthesis > translation elongation > eEF2 mRNA-translocation factor activity > regulatory eEF2 diphthamide-modification > diphthine amidation accessory protein (DPH7)
Identifier: 17.5.2.2.7
Parent bin: Protein biosynthesis > translation elongation > eEF2 mRNA-translocation factor activity > regulatory eEF2 diphthamide-modification
